# Phosphotransferase system (PTS) - Pseudomonas mediterranea
KEGG pathway pmed02060
Organism: Pseudomonas mediterranea (Prokaryotes > Bacteria > other Gammaproteobacteria > Pseudomonas)
Derived from the reference map by orthology, which does not show that the pathway is active here.
Class: Environmental Information Processing > Membrane transport

[Interactions and regulation (reference wiring, genes placed by orthology)]
* ptsP activates E3Z27_03930 [fruA] by phosphorylation.
* pfkB is linked to beta-D-Fructose 1,6-bisphosphate (relation type not given).
* N-Acetyl-D-glucosamine is linked to E3Z27_22890 [nagE] (relation type not given).
* E3Z27_22890 [nagE] is linked to N-Acetyl-D-glucosamine 6-phosphate (relation type not given).
* ptsP activates E3Z27_04205 [ptsO] by phosphorylation.
* E3Z27_04205 [ptsO] activates ptsN by phosphorylation.
* Nitrogen is linked to ptsN (relation type not given).
* alpha,alpha-Trehalose is linked to treP (relation type not given).
* treP is linked to alpha,alpha'-Trehalose 6-phosphate (relation type not given).

[Genes]
* E3Z27_22890: PTS N-acetyl-D-glucosamine transporter [K02804; EC 2.7.1.193]
* treP (E3Z27_05085): PTS system trehalose-specific EIIBC component [K02819; EC 2.7.1.201]
* ptsP (E3Z27_03920): phosphoenolpyruvate--protein phosphotransferase [K23993; EC 2.7.3.9, 2.7.1.202]
* ptsP (E3Z27_05100): phosphoenolpyruvate--protein phosphotransferase [K23993; EC 2.7.3.9, 2.7.1.202]
* ptsP (E3Z27_22885): phosphoenolpyruvate--protein phosphotransferase [K23993; EC 2.7.3.9, 2.7.1.202]
* E3Z27_03930: PTS fructose-like transporter subunit IIB [K02770; EC 2.7.1.202]
* pfkB (E3Z27_03925): 1-phosphofructokinase [K00882; EC 2.7.1.56]
* ptsP (E3Z27_01145): phosphoenolpyruvate--protein phosphotransferase [K08484; EC 2.7.3.9]
* E3Z27_04205: HPr family phosphocarrier protein [K08485]
* ptsN (E3Z27_04215): PTS IIA-like nitrogen regulatory protein PtsN [K02806; EC 2.7.1.-]
